# Coenzyme metabolism > biotin biosynthesis > biotin synthase

Organism: Medicago truncatula
Source: MapMan bin assignment (PLAZA 5.0)

Genes assigned to this bin (1):
- Medtr4g076870

Identifier: 7.6.3
Parent bin: Coenzyme metabolism > biotin biosynthesis
